Oxidative phosphorylation in Anopheles maculatus

Class: Energy metabolism. Proteins placed by automatic annotation (unreviewed entries).

Member: cytochrome-c oxidase (EC 7.1.1.9). Genes: COI (A0A516UWV3), COX1 (A0A7G5SZJ1)
  4 Fe(II)-[cytochrome c] + O2 + 8 H(+)(in) = 4 Fe(III)-[cytochrome c] + 2 H2O + 4 H(+)(out) [RHEA:11436]
Other members. Genes: AMAM020283 (A0A182T5X2), AMAM020844 (A0A182T6V6)
